AMP biosynthesis via salvage pathway in Methyloceanibacter superfactus

Class: Purine metabolism. Proteins placed by automatic annotation (unreviewed entries).

Sub-pathway: AMP from ADP
Step 1 of 1: adenylate kinase (EC 2.7.4.3). Genes: adk (AUC69_04615, A0A1E3W7V7)
  AMP + ATP = 2 ADP [RHEA:12973]

Sub-pathway: AMP from adenine
Step 1 of 1: adenine phosphoribosyltransferase (EC 2.4.2.7). Genes: apt (AUC69_06845, A0A1E3W6M7)
  AMP + diphosphate = 5-phospho-alpha-D-ribose 1-diphosphate + adenine [RHEA:16609]
